Cell wall organisation > pectin > homogalacturonan > modification and degradation > pectin methylesterase inhibitor
Solanum lycopersicum, MapMan bin assignment (MapMan store resource 539)

Identifier: 21.3.1.2.2
Parent bin: Cell wall organisation > pectin > homogalacturonan > modification and degradation

Genes assigned to this bin (22):
LOC101258057, Solyc01g091110, LOC101258677, LOC101247130, LOC101249775, Solyc10g018330, LOC101248653, LOC101248953, Solyc09g072950, LOC104649551, LOC101248853, Solyc01g088590, LOC101248554, Solyc01g091100, Solyc08g077400, LOC101248367, LOC101254166, Solyc07g042390, LOC101249997, Solyc01g088575, Solyc11g019910, Solyc08g006690
